A KEGG organism pathway
Organism: Dermabacter hominis (Prokaryotes > Bacteria > Actinomycetota > Dermabacter)
Derived from the reference map by orthology, which does not show that the pathway is active here.

Reaction sequence 1
1. Acetyl-CoA <=> Acetyl phosphate. Acetyl-CoA + Orthophosphate <=> CoA + Acetyl phosphate (R00230, EC 2.3.1.8). Catalysed by phosphate acetyltransferase: pta (CYJ49_003980).
2. Acetyl phosphate <=> Acetate. ATP + Acetate <=> ADP + Acetyl phosphate (R00315, EC 2.7.2.1). Catalysed by acetate kinase: CYJ49_003985.

Further reactions
  Fumarate <=> (S)-Malate. (S)-Malate <=> Fumarate + H2O (R01082, EC 4.2.1.2). Catalysed by fumarate hydratase, class II: CYJ49_003030.
  Pyruvate => Phosphoenolpyruvate. ATP + Pyruvate + Orthophosphate <=> AMP + Phosphoenolpyruvate + Diphosphate (R00206, EC 2.7.9.1). Catalysed by pyruvate, orthophosphate dikinase: ppdK (CYJ49_007470).
  Phosphoenolpyruvate => Oxaloacetate. Orthophosphate + Oxaloacetate <=> H2O + Phosphoenolpyruvate + CO2 (R00345, EC 4.1.1.31). Catalysed by phosphoenolpyruvate carboxylase: ppc (CYJ49_006925).
  Succinate => Succinyl-CoA. ATP + Succinate + CoA <=> ADP + Orthophosphate + Succinyl-CoA (R00405, EC 6.2.1.5). Catalysed by succinyl-CoA synthetase alpha subunit: sucD (CYJ49_003790); succinyl-CoA synthetase beta subunit: sucC (CYJ49_003795).
  2-Oxoglutarate => Isocitrate. Isocitrate + NADP+ <=> 2-Oxoglutarate + CO2 + NADPH + H+ (R00267, EC 1.1.1.42). Catalysed by isocitrate dehydrogenase: CYJ49_002635.
  Isocitrate => cis-Aconitate. Isocitrate <=> cis-Aconitate + H2O (R01900, EC 4.2.1.3). Catalysed by aconitate hydratase A / 2-methylisocitrate dehydratase: acnA (CYJ49_000200).
  cis-Aconitate => Citrate. Citrate <=> cis-Aconitate + H2O (R01325, EC 4.2.1.3). Catalysed by aconitate hydratase A / 2-methylisocitrate dehydratase: acnA.
  Formate + Tetrahydrofolate => 10-Formyltetrahydrofolate. Tetrahydrofolate + Formate + ATP <=> ADP + Orthophosphate + 10-Formyltetrahydrofolate (R00943, EC 6.3.4.3). Catalysed by formate--tetrahydrofolate ligase: CYJ49_007630.
  10-Formyltetrahydrofolate => 5,10-Methenyltetrahydrofolate. 5,10-Methenyltetrahydrofolate + H2O <=> 10-Formyltetrahydrofolate + H+ (R01655, EC 3.5.4.9). Catalysed by methylenetetrahydrofolate dehydrogenase (NADP+) / methenyltetrahydrofolate cyclohydrolase: CYJ49_008915.
  5,10-Methenyltetrahydrofolate => 5,10-Methylenetetrahydrofolate. 5,10-Methylenetetrahydrofolate + NADP+ <=> 5,10-Methenyltetrahydrofolate + NADPH (R01220, EC 1.5.1.5). Catalysed by methylenetetrahydrofolate dehydrogenase (NADP+) / methenyltetrahydrofolate cyclohydrolase: CYJ49_008915.

This pathway is Carbon fixation pathways in prokaryotes - Dermabacter hominis.
KEGG pathway dhm00720
Class: Metabolism > Energy metabolism

Modules complete in this genome
  Phosphate acetyltransferase-acetate kinase pathway, acetyl-CoA => acetate (M00579)
